Pathway: Glycosylphosphatidylinositol (GPI)-anchor biosynthesis - Erythranthe guttata (spotted monkey flower)
KEGG pathway egt00563
Organism: Erythranthe guttata (spotted monkey flower) (Eukaryotes > Plants > Eudicots > Lopseed family)
Derived from the reference map by orthology, which does not show that the pathway is active here.
Class: Metabolism > Glycan biosynthesis and metabolism

Cell surface proteins can be attached to the cell membrane via the glycolipid structure called glycosylphosphatidylinositol (GPI) anchor. Hundreds of GPI-anchored proteins have been identified in many eukaryotes ranging from protozoa and fungi to mammals. All protein-linked GPI anchors share a common core structure, characterized by the substructure Man (a1-4) GlcN (a1-6) myo-inositol-1P-lipid. Biosynthesis of GPI anchors proceeds in three stages: (i) preassembly of a GPI precursor in the ER membrane, (ii) attachment of the GPI to the C-terminus of a newly synthesized protein in the lumen of the ER, and (iii) lipid remodeling and/or carbohydrate side-chain modifications in the ER and the Golgi. Defects of GPI anchor biosynthesis gene result in a genetic disorder, paroxysmal nocturnal hemoglobinuria.

GPI-anchor biosynthesis, core oligosaccharide (module M00065, partly present)
1. 1-Phosphatidyl-D-myo-inositol => (GlcNAc)1 (Ino-P)1. UDP-N-acetyl-D-glucosamine + 1-Phosphatidyl-D-myo-inositol <=> UDP + G00143 (R05916, EC 2.4.1.198). Catalysed by phosphatidylinositol N-acetylglucosaminyltransferase subunit A: SETH2 (105959938); phosphatidylinositol N-acetylglucosaminyltransferase subunit H: 105965038; phosphatidylinositol N-acetylglucosaminyltransferase subunit C: SETH1 (105976864); phosphatidylinositol N-acetylglucosaminyltransferase subunit Q: 105976705; phosphatidylinositol N-acetylglucosaminyltransferase subunit P: 105955889; dolichol phosphate-mannose biosynthesis regulatory protein: DPMS2 (105948895).
2. (GlcNAc)1 (Ino-P)1 => (GlcN)1 (Ino-P)1. G00143 + H2O <=> G00144 + Acetate (R05917, EC 3.5.1.89). Catalysed by N-acetylglucosaminylphosphatidylinositol deacetylase: 105975896.
3. (GlcN)1 (Ino-P)1 => (GlcN)1 (Ino(acyl)-P)1. G00144 + Palmitoyl-CoA <=> G00145 + CoA (R05918, EC 2.3.-.-). Catalysed by glucosaminylphosphatidylinositol acyltransferase: 105954176, 105969650.
4. (GlcN)1 (Ino(acyl)-P)1 => (GlcN)1 (Ino(acyl)-P)1 (Man)1. Dolichyl phosphate D-mannose + G00145 <=> Dolichyl phosphate + G00146 (R05919, EC 2.4.1.-). Catalysed by GPI mannosyltransferase 1 subunit M: 105964885, 105964943, PNT1 (105965139); GPI mannosyltransferase 1 subunit X: 105962411.
5. (GlcN)1 (Ino(acyl)-P)1 (Man)1 <=> (GlcN)1 (Ino(acyl)-P)1 (Man)2. G00146 + Dolichyl phosphate D-mannose <=> G13128 + Dolichyl phosphate (R12350, EC 2.4.1.-). Catalysed by GPI mannosyltransferase 2: 105951043.
6. (GlcN)1 (Ino(acyl)-P)1 (Man)2 <=> (GlcN)1 (Ino(acyl)-P)1 (Man)2 (EtN)1 (P)1. G13128 + Phosphatidylethanolamine <=> G00148 + 1,2-Diacyl-sn-glycerol (R12351, EC 2.7.-.-). Catalysed by GPI ethanolamine phosphate transferase 1: 105969010.
7. (GlcN)1 (Ino(acyl)-P)1 (Man)2 (EtN)1 (P)1 => (GlcN)1 (Ino(acyl)-P)1 (Man)3 (EtN)1 (P)1. Dolichyl phosphate D-mannose + G00148 <=> Dolichyl phosphate + G00149 (R05922, EC 2.4.1.-). Catalysed by GPI mannosyltransferase 3: 105961396.
8. (GlcN)1 (Ino(acyl)-P)1 (Man)3 (EtN)1 (P)1 => (GlcN)1 (Ino(acyl)-P)1 (Man)3 (EtN)2 (P)2. Phosphatidylethanolamine + G00149 <=> 1,2-Diacyl-sn-glycerol + G13044 (R08107, EC 2.7.-.-). Catalysed by GPI ethanolamine phosphate transferase 2/3 subunit F: 105976019; GPI ethanolamine phosphate transferase 3 subunit O: 105959455, 105974849.
9. (GlcN)1 (Ino(acyl)-P)1 (Man)3 (EtN)2 (P)2 => (GlcN)1 (Ino(acyl)-P)1 (Man)3 (EtN)3 (P)3. Phosphatidylethanolamine + G13044 <=> 1,2-Diacyl-sn-glycerol + G13152 (R12702, EC 2.7.-.-). Catalysed by GPI ethanolamine phosphate transferase 2/3 subunit F: 105976019; ethanolamine phosphate transferase 2 subunit G: 105955881.

GPI-anchor remodeling (module M00983, partly present)
1. C22970 => C22971. C22970 + H2O <=> C22971 + Hexadecanoic acid (R13398, EC 3.-.-.-). Catalysed by GPI inositol-deacylase: 105969858.
2. C22971 => C22963. C22971 + H2O <=> C22963 + Ethanolamine phosphate (R13399, EC 3.1.-.-). Catalysed by ethanolamine phosphate phosphodiesterase: 105954032.
3. C22963 => C22964. C22963 + H2O <=> C22964 + Unsaturated fatty acid (R13394, EC 3.1.1.-). Catalysed by post-GPI attachment to proteins factor 3: 105968858, 105971663, 105977922.
4. C22964 => C22965. Reaction R13396. No gene is listed for this step.

Further reactions
- (GlcN)1 (Ino(acyl)-P)1 (Man)4 (EtN)1 (P)1 + Phosphatidylethanolamine => (GlcN)1 (Ino(acyl)-P)1 (Man)4 (EtN)2 (P)2. Phosphatidylethanolamine + G00140 <=> 1,2-Diacyl-sn-glycerol + G00141 (R05923, EC 2.7.-.-). Catalysed by GPI ethanolamine phosphate transferase 2/3 subunit F: 105976019; GPI ethanolamine phosphate transferase 3 subunit O: 105959455, 105974849.
- (GlcN)1 (Ino(acyl)-P)1 (Man)4 (EtN)2 (P)2 + Phosphatidylethanolamine => (GlcN)1 (Ino(acyl)-P)1 (Man)4 (EtN)3 (P)3. Phosphatidylethanolamine + G00141 <=> 1,2-Diacyl-sn-glycerol + G00151 (R05924, EC 2.7.-.-). Catalysed by GPI ethanolamine phosphate transferase 2/3 subunit F: 105976019; ethanolamine phosphate transferase 2 subunit G: 105955881.
- C22972 => Hexadecanoic acid + C22966. C22972 + H2O <=> C22966 + Hexadecanoic acid (R12687, EC 3.-.-.-). Catalysed by GPI inositol-deacylase: 105969858.

Other genes on the map
- 105961006: glycosylphosphatidylinositol anchor attachment 1 protein [K05289]
- 105964339: putative GPI-anchor transamidase [K05290]
- 105954416: GPI transamidase component PIG-S [K05291]
- 105955973: GPI transamidase component PIG-T homolog [K05292]
- 105966371: phosphatidylinositol glycan anchor biosynthesis class U protein-like isoform X1 [K05293]
